MapMan bin: Amino acid metabolism > degradation > lysine > D-2-hydroxyglutarate synthase
Species: Chlamydomonas reinhardtii
Database: MapMan bin assignment (PLAZA 5.0)
Identifier: 4.2.4.3
Parent bin: Amino acid metabolism > degradation > lysine

Genes assigned to this bin (1):
- CHLRE_07g342800v5 (uncharacterized protein)
